Clusters of the STRING functional association network
Organism: Diploscapter pachys
Each line gives the genes, then the name.

WR25_15486 (Fe2OG dioxygenase domain-containing protein); WR25_07684 (Uncharacterized protein); WR25_03221 (Uncharacterized protein); WR25_18367 (Uncharacterized protein); WR25_20941 (2OG-FeII_Oxy_2 domain-containing protein); WR25_01152 (Ammonium transporter); WR25_22173 (Uncharacterized protein); WR25_24870 (Uncharacterized protein); WR25_24909 (2OG-FeII_Oxy_2 domain-containing protein); WR25_05259 (Ammonium transporter) -> Alpha-ketoglutarate-dependent dioxygenase AlkB-like superfamily, and DNA alkylation
WR25_15486 (Fe2OG dioxygenase domain-containing protein); WR25_07684 (Uncharacterized protein); WR25_18367 (Uncharacterized protein); WR25_01152 (Ammonium transporter); WR25_24870 (Uncharacterized protein) -> DNA methylation or demethylation
WR25_04081 (SAM-dependent MTase TRM10-type domain-containing protein); WR25_11456 (SAM-dependent MTase TRM10-type domain-containing protein); WR25_02081 (Uncharacterized protein); WR25_04922 (Uncharacterized protein); WR25_10665 (Lactamase_B domain-containing protein); WR25_12339 (Endonuclease); WR25_00717 (Endonuclease); WR25_14956 (SAM-dependent MTase TRM10-type domain-containing protein); WR25_12887 (Lactamase_B domain-containing protein); WR25_00702 (SAM-dependent MTase TRM10-type domain-containing protein); WR25_23175 (Uncharacterized protein); WR25_00513 (Uncharacterized protein) -> Mixed, incl. tRNA 3-trailer cleavage, and tRNA N1-guanine methylation
WR25_04081 (SAM-dependent MTase TRM10-type domain-containing protein); WR25_11456 (SAM-dependent MTase TRM10-type domain-containing protein); WR25_04922 (Uncharacterized protein); WR25_00702 (SAM-dependent MTase TRM10-type domain-containing protein); WR25_23175 (Uncharacterized protein) -> Estradiol 17-beta-dehydrogenase activity, and tRNA (Guanine-1)-methyltransferase
WR25_10665 (Lactamase_B domain-containing protein); WR25_12339 (Endonuclease); WR25_00717 (Endonuclease); WR25_12887 (Lactamase_B domain-containing protein); WR25_00513 (Uncharacterized protein) -> tRNA 3-trailer cleavage, and His-Me finger superfamily
WR25_07211 (Uncharacterized protein); WR25_21550 (Uncharacterized protein); WR25_01677 (Anoctamin); WR25_01917 (Anoctamin); WR25_19621 (PPM-type phosphatase domain-containing protein); WR25_14346 (Probable tRNA N6-adenosine threonylcarbamoyltransferase); WR25_11272 (DOMON domain-containing protein); WR25_07342 (DOMON domain-containing protein); WR25_07343 (DOMON domain-containing protein); WR25_02428 (YrdC-like domain-containing protein); WR25_25643 (Uncharacterized protein); WR25_15180 (Uncharacterized protein); WR25_13617 (Bin3-type SAM domain-containing protein); WR25_20889 (Uncharacterized protein); WR25_04281 (Bin3-type SAM domain-containing protein); WR25_03215 (Uncharacterized protein); WR25_03103 (Cyclin N-terminal domain-containing protein); WR25_21980 (Anoctamin); WR25_12148 (Uncharacterized protein); WR25_14651 (Uncharacterized protein); WR25_12044 (Peptidase_M22 domain-containing protein); WR25_18089 (Protein kinase domain-containing protein); WR25_11038 (YrdC-like domain-containing protein); WR25_23177 (Uncharacterized protein) -> Mixed, incl. tRNA threonylcarbamoyladenosine metabolic process, and Anoctamin
WR25_07211 (Uncharacterized protein); WR25_21550 (Uncharacterized protein); WR25_19621 (PPM-type phosphatase domain-containing protein); WR25_11272 (DOMON domain-containing protein); WR25_07342 (DOMON domain-containing protein); WR25_07343 (DOMON domain-containing protein); WR25_02428 (YrdC-like domain-containing protein); WR25_13617 (Bin3-type SAM domain-containing protein); WR25_20889 (Uncharacterized protein); WR25_04281 (Bin3-type SAM domain-containing protein); WR25_03215 (Uncharacterized protein); WR25_03103 (Cyclin N-terminal domain-containing protein); WR25_12148 (Uncharacterized protein); WR25_14651 (Uncharacterized protein) -> Mixed, incl. 7SK snRNA binding, and RNA methyltransferase Bin3-like
WR25_07211 (Uncharacterized protein); WR25_11272 (DOMON domain-containing protein); WR25_07342 (DOMON domain-containing protein); WR25_07343 (DOMON domain-containing protein); WR25_20889 (Uncharacterized protein) -> DOMON domain, and Possible catecholamine-binding domain present in a variety of eukaryotic proteins.
WR25_21550 (Uncharacterized protein); WR25_19621 (PPM-type phosphatase domain-containing protein); WR25_13617 (Bin3-type SAM domain-containing protein); WR25_03103 (Cyclin N-terminal domain-containing protein); WR25_12148 (Uncharacterized protein) -> 7SK snRNA binding, and RNA methyltransferase Bin3-like
WR25_14346 (Probable tRNA N6-adenosine threonylcarbamoyltransferase); WR25_25643 (Uncharacterized protein); WR25_15180 (Uncharacterized protein); WR25_12044 (Peptidase_M22 domain-containing protein); WR25_18089 (Protein kinase domain-containing protein); WR25_23177 (Uncharacterized protein) -> EKC/KEOPS complex, and Serine/threonine-protein kinase Bud32
WR25_14357 (3'-5' exonuclease domain-containing protein); WR25_25742 (Uncharacterized protein); WR25_25741 (Uncharacterized protein); WR25_13782 (Uncharacterized protein); WR25_23220 (Uncharacterized protein); WR25_22981 (Uncharacterized protein); WR25_03254 (Uncharacterized protein); WR25_20201 (Uncharacterized protein); WR25_10488 (Uncharacterized protein); WR25_04240 (Uncharacterized protein); WR25_10921 (Uncharacterized protein); WR25_00596 (Uncharacterized protein); WR25_16068 (SUN domain-containing protein); WR25_23604 (Uncharacterized protein); WR25_04726 (Uncharacterized protein); WR25_04727 (Uncharacterized protein); WR25_17513 (Uncharacterized protein); WR25_17514 (Uncharacterized protein); WR25_06001 (Uncharacterized protein); WR25_12498 (3'-5' exonuclease domain-containing protein); WR25_09384 (Uncharacterized protein) -> Mixed, incl. Nuclear outer membrane, and PET complex
WR25_14357 (3'-5' exonuclease domain-containing protein); WR25_03254 (Uncharacterized protein); WR25_20201 (Uncharacterized protein); WR25_10488 (Uncharacterized protein); WR25_10921 (Uncharacterized protein); WR25_16068 (SUN domain-containing protein); WR25_04726 (Uncharacterized protein); WR25_04727 (Uncharacterized protein); WR25_17513 (Uncharacterized protein); WR25_17514 (Uncharacterized protein); WR25_06001 (Uncharacterized protein); WR25_12498 (3'-5' exonuclease domain-containing protein) -> Mixed, incl. Nuclear outer membrane, and PET complex
WR25_20201 (Uncharacterized protein); WR25_10488 (Uncharacterized protein); WR25_16068 (SUN domain-containing protein); WR25_17514 (Uncharacterized protein); WR25_06001 (Uncharacterized protein) -> Mixed, incl. Hook, C-terminal, and Nuclear membrane protein complex
WR25_14357 (3'-5' exonuclease domain-containing protein); WR25_03254 (Uncharacterized protein); WR25_10921 (Uncharacterized protein); WR25_04726 (Uncharacterized protein); WR25_17513 (Uncharacterized protein); WR25_12498 (3'-5' exonuclease domain-containing protein) -> PET complex, and Bicaudal-D protein
WR25_25742 (Uncharacterized protein); WR25_25741 (Uncharacterized protein); WR25_13782 (Uncharacterized protein); WR25_22981 (Uncharacterized protein); WR25_09384 (Uncharacterized protein) -> Mixed, incl. EamA domain, and Solute:proton antiporter activity
WR25_05005 (Uncharacterized protein); WR25_11469 (Uncharacterized protein); WR25_07141 (Uncharacterized protein); WR25_00657 (Uncharacterized protein); WR25_26966 (Uncharacterized protein); WR25_21554 (Uncharacterized protein); WR25_20852 (Uncharacterized protein); WR25_13293 (ANK_REP_REGION domain-containing protein); WR25_11307 (TYR_PHOSPHATASE_2 domain-containing protein); WR25_09688 (Uncharacterized protein); WR25_20786 (PRELI/MSF1 domain-containing protein); WR25_12816 (Uncharacterized protein); WR25_06956 (Bestrophin homolog); WR25_08613 (Uncharacterized protein); WR25_14985 (Uncharacterized protein); WR25_24851 (Bestrophin homolog); WR25_21972 (Phosphatidate cytidylyltransferase, mitochondrial); WR25_21162 (Uncharacterized protein); WR25_14578 (PRELI/MSF1 domain-containing protein); WR25_14948 (Uncharacterized protein); WR25_13260 (Uncharacterized protein) -> Mixed, incl. Phosphatidylglycerophosphatase activity, and TP53 Regulates Transcription of Genes Involved in Cytochrome C Release
WR25_11469 (Uncharacterized protein); WR25_07141 (Uncharacterized protein); WR25_21554 (Uncharacterized protein); WR25_20852 (Uncharacterized protein); WR25_13293 (ANK_REP_REGION domain-containing protein); WR25_20786 (PRELI/MSF1 domain-containing protein); WR25_12816 (Uncharacterized protein); WR25_06956 (Bestrophin homolog); WR25_08613 (Uncharacterized protein); WR25_14985 (Uncharacterized protein); WR25_24851 (Bestrophin homolog); WR25_21162 (Uncharacterized protein); WR25_14578 (PRELI/MSF1 domain-containing protein); WR25_14948 (Uncharacterized protein) -> Mixed, incl. TP53 Regulates Transcription of Genes Involved in Cytochrome C Release, and Endoplasmic reticulum vesicle transporter
WR25_21554 (Uncharacterized protein); WR25_20852 (Uncharacterized protein); WR25_13293 (ANK_REP_REGION domain-containing protein); WR25_06956 (Bestrophin homolog); WR25_24851 (Bestrophin homolog) -> Mixed, incl. KAP family P-loop domain, and Transmembrane ascorbate ferrireductase activity
WR25_11469 (Uncharacterized protein); WR25_07141 (Uncharacterized protein); WR25_12816 (Uncharacterized protein); WR25_08613 (Uncharacterized protein); WR25_21162 (Uncharacterized protein); WR25_14948 (Uncharacterized protein) -> Mixed, incl. Endoplasmic reticulum vesicle transporter, and CD20-like family
WR25_05005 (Uncharacterized protein); WR25_00657 (Uncharacterized protein); WR25_26966 (Uncharacterized protein); WR25_21972 (Phosphatidate cytidylyltransferase, mitochondrial); WR25_13260 (Uncharacterized protein) -> Mitoguardin, and Phosphatidylglycerophosphatase and protein-tyrosine phosphatase 1
WR25_06048 (Cation_ATPase_N domain-containing protein); WR25_14358 (Uncharacterized protein); WR25_15693 (Uncharacterized protein); WR25_25665 (Uncharacterized protein); WR25_17451 (V-type proton ATPase subunit a); WR25_11383 (V-type proton ATPase subunit a); WR25_11384 (V-type proton ATPase subunit a); WR25_10033 (V-type proton ATPase subunit a); WR25_15672 (V-type proton ATPase proteolipid subunit); WR25_15673 (V-type proton ATPase proteolipid subunit); WR25_18502 (Uncharacterized protein); WR25_14037 (Uncharacterized protein); WR25_14036 (Uncharacterized protein); WR25_24550 (V-type proton ATPase subunit a); WR25_13575 (Uncharacterized protein); WR25_19501 (V-type proton ATPase subunit); WR25_19502 (Uncharacterized protein); WR25_17471 (GT23 domain-containing protein); WR25_03047 (RING-type domain-containing protein); WR25_23037 (Uncharacterized protein); WR25_16650 (ATP-synt_ab domain-containing protein); WR25_20776 (TLDc domain-containing protein); WR25_24664 (Uncharacterized protein); WR25_24665 (Uncharacterized protein); WR25_09791 (V-type proton ATPase subunit a); WR25_23968 (V-type proton ATPase subunit a); WR25_13439 (V-type proton ATPase subunit H); WR25_16070 (ATP-synt_ab domain-containing protein); WR25_00481 (Uncharacterized protein); WR25_00482 (WD_REPEATS_REGION domain-containing protein); WR25_00480 (Uncharacterized protein); WR25_08167 (ATP-synt_ab domain-containing protein); WR25_26807 (Uncharacterized protein); WR25_27326 (Cation_ATPase_C domain-containing protein); WR25_13405 (V-type proton ATPase proteolipid subunit); WR25_18481 (V-type proton ATPase subunit H); WR25_03636 (Uncharacterized protein); WR25_17804 (V-type proton ATPase proteolipid subunit); WR25_17803 (V-type proton ATPase proteolipid subunit); WR25_21342 (V-type proton ATPase subunit C); WR25_17559 (Uncharacterized protein); WR25_17911 (Vacuolar proton pump subunit B); WR25_24772 (Uncharacterized protein); WR25_00492 (V-type proton ATPase subunit); WR25_13869 (Cation_ATPase_C domain-containing protein); WR25_08314 (V-type proton ATPase subunit a); WR25_11103 (Uncharacterized protein); WR25_04495 (Uncharacterized protein); WR25_08516 (Uncharacterized protein); WR25_09461 (V-type proton ATPase subunit a); WR25_09132 (Uncharacterized protein); WR25_01021 (V-type proton ATPase subunit a); WR25_15241 (ATP-synt_C domain-containing protein); WR25_27151 (V-type proton ATPase subunit a); WR25_04461 (Uncharacterized protein); WR25_10877 (V-type proton ATPase subunit a); WR25_08978 (V-type proton ATPase subunit C); WR25_08979 (V-type proton ATPase proteolipid subunit); WR25_02940 (Cation_ATPase_C domain-containing protein); WR25_21591 (Uncharacterized protein) -> Transferrin endocytosis and recycling, and RAVE complex
WR25_14358 (Uncharacterized protein); WR25_15693 (Uncharacterized protein); WR25_25665 (Uncharacterized protein); WR25_17451 (V-type proton ATPase subunit a); WR25_11383 (V-type proton ATPase subunit a); WR25_11384 (V-type proton ATPase subunit a); WR25_10033 (V-type proton ATPase subunit a); WR25_15672 (V-type proton ATPase proteolipid subunit); WR25_15673 (V-type proton ATPase proteolipid subunit); WR25_18502 (Uncharacterized protein); WR25_14037 (Uncharacterized protein); WR25_14036 (Uncharacterized protein); WR25_24550 (V-type proton ATPase subunit a); WR25_13575 (Uncharacterized protein); WR25_19501 (V-type proton ATPase subunit); WR25_19502 (Uncharacterized protein); WR25_17471 (GT23 domain-containing protein); WR25_03047 (RING-type domain-containing protein); WR25_23037 (Uncharacterized protein); WR25_16650 (ATP-synt_ab domain-containing protein); WR25_20776 (TLDc domain-containing protein); WR25_24664 (Uncharacterized protein); WR25_24665 (Uncharacterized protein); WR25_09791 (V-type proton ATPase subunit a); WR25_23968 (V-type proton ATPase subunit a); WR25_13439 (V-type proton ATPase subunit H); WR25_16070 (ATP-synt_ab domain-containing protein); WR25_00481 (Uncharacterized protein); WR25_00482 (WD_REPEATS_REGION domain-containing protein); WR25_00480 (Uncharacterized protein); WR25_08167 (ATP-synt_ab domain-containing protein); WR25_26807 (Uncharacterized protein); WR25_13405 (V-type proton ATPase proteolipid subunit); WR25_18481 (V-type proton ATPase subunit H); WR25_03636 (Uncharacterized protein); WR25_17804 (V-type proton ATPase proteolipid subunit); WR25_17803 (V-type proton ATPase proteolipid subunit); WR25_21342 (V-type proton ATPase subunit C); WR25_17559 (Uncharacterized protein); WR25_17911 (Vacuolar proton pump subunit B); WR25_24772 (Uncharacterized protein); WR25_00492 (V-type proton ATPase subunit); WR25_08314 (V-type proton ATPase subunit a); WR25_11103 (Uncharacterized protein); WR25_04495 (Uncharacterized protein); WR25_08516 (Uncharacterized protein); WR25_09461 (V-type proton ATPase subunit a); WR25_09132 (Uncharacterized protein); WR25_01021 (V-type proton ATPase subunit a); WR25_15241 (ATP-synt_C domain-containing protein); WR25_27151 (V-type proton ATPase subunit a); WR25_04461 (Uncharacterized protein); WR25_10877 (V-type proton ATPase subunit a); WR25_08978 (V-type proton ATPase subunit C); WR25_08979 (V-type proton ATPase proteolipid subunit) -> Transferrin endocytosis and recycling
WR25_14358 (Uncharacterized protein); WR25_15693 (Uncharacterized protein); WR25_25665 (Uncharacterized protein); WR25_11383 (V-type proton ATPase subunit a); WR25_11384 (V-type proton ATPase subunit a); WR25_10033 (V-type proton ATPase subunit a); WR25_15672 (V-type proton ATPase proteolipid subunit); WR25_15673 (V-type proton ATPase proteolipid subunit); WR25_18502 (Uncharacterized protein); WR25_14037 (Uncharacterized protein); WR25_14036 (Uncharacterized protein); WR25_24550 (V-type proton ATPase subunit a); WR25_13575 (Uncharacterized protein); WR25_19501 (V-type proton ATPase subunit); WR25_19502 (Uncharacterized protein); WR25_17471 (GT23 domain-containing protein); WR25_03047 (RING-type domain-containing protein); WR25_23037 (Uncharacterized protein); WR25_16650 (ATP-synt_ab domain-containing protein); WR25_20776 (TLDc domain-containing protein); WR25_24664 (Uncharacterized protein); WR25_24665 (Uncharacterized protein); WR25_09791 (V-type proton ATPase subunit a); WR25_23968 (V-type proton ATPase subunit a); WR25_13439 (V-type proton ATPase subunit H); WR25_16070 (ATP-synt_ab domain-containing protein); WR25_08167 (ATP-synt_ab domain-containing protein); WR25_13405 (V-type proton ATPase proteolipid subunit); WR25_18481 (V-type proton ATPase subunit H); WR25_17804 (V-type proton ATPase proteolipid subunit); WR25_17803 (V-type proton ATPase proteolipid subunit); WR25_21342 (V-type proton ATPase subunit C); WR25_17559 (Uncharacterized protein); WR25_17911 (Vacuolar proton pump subunit B); WR25_00492 (V-type proton ATPase subunit); WR25_08314 (V-type proton ATPase subunit a); WR25_11103 (Uncharacterized protein); WR25_04495 (Uncharacterized protein); WR25_09461 (V-type proton ATPase subunit a); WR25_01021 (V-type proton ATPase subunit a); WR25_15241 (ATP-synt_C domain-containing protein); WR25_27151 (V-type proton ATPase subunit a); WR25_04461 (Uncharacterized protein); WR25_10877 (V-type proton ATPase subunit a); WR25_08978 (V-type proton ATPase subunit C); WR25_08979 (V-type proton ATPase proteolipid subunit) -> Transferrin endocytosis and recycling
WR25_14358 (Uncharacterized protein); WR25_15693 (Uncharacterized protein); WR25_25665 (Uncharacterized protein); WR25_11383 (V-type proton ATPase subunit a); WR25_11384 (V-type proton ATPase subunit a); WR25_10033 (V-type proton ATPase subunit a); WR25_15672 (V-type proton ATPase proteolipid subunit); WR25_15673 (V-type proton ATPase proteolipid subunit); WR25_18502 (Uncharacterized protein); WR25_14037 (Uncharacterized protein); WR25_14036 (Uncharacterized protein); WR25_13575 (Uncharacterized protein); WR25_19501 (V-type proton ATPase subunit); WR25_19502 (Uncharacterized protein); WR25_17471 (GT23 domain-containing protein); WR25_03047 (RING-type domain-containing protein); WR25_23037 (Uncharacterized protein); WR25_16650 (ATP-synt_ab domain-containing protein); WR25_20776 (TLDc domain-containing protein); WR25_24664 (Uncharacterized protein); WR25_24665 (Uncharacterized protein); WR25_13439 (V-type proton ATPase subunit H); WR25_16070 (ATP-synt_ab domain-containing protein); WR25_08167 (ATP-synt_ab domain-containing protein); WR25_13405 (V-type proton ATPase proteolipid subunit); WR25_18481 (V-type proton ATPase subunit H); WR25_17804 (V-type proton ATPase proteolipid subunit); WR25_17803 (V-type proton ATPase proteolipid subunit); WR25_21342 (V-type proton ATPase subunit C); WR25_17559 (Uncharacterized protein); WR25_17911 (Vacuolar proton pump subunit B); WR25_00492 (V-type proton ATPase subunit); WR25_11103 (Uncharacterized protein); WR25_04495 (Uncharacterized protein); WR25_09461 (V-type proton ATPase subunit a); WR25_01021 (V-type proton ATPase subunit a); WR25_15241 (ATP-synt_C domain-containing protein); WR25_27151 (V-type proton ATPase subunit a); WR25_04461 (Uncharacterized protein); WR25_08978 (V-type proton ATPase subunit C); WR25_08979 (V-type proton ATPase proteolipid subunit) -> Transferrin endocytosis and recycling
WR25_14358 (Uncharacterized protein); WR25_15693 (Uncharacterized protein); WR25_11384 (V-type proton ATPase subunit a); WR25_15672 (V-type proton ATPase proteolipid subunit); WR25_15673 (V-type proton ATPase proteolipid subunit); WR25_18502 (Uncharacterized protein); WR25_14037 (Uncharacterized protein); WR25_14036 (Uncharacterized protein); WR25_19501 (V-type proton ATPase subunit); WR25_19502 (Uncharacterized protein); WR25_17471 (GT23 domain-containing protein); WR25_03047 (RING-type domain-containing protein); WR25_20776 (TLDc domain-containing protein); WR25_24665 (Uncharacterized protein); WR25_13439 (V-type proton ATPase subunit H); WR25_16070 (ATP-synt_ab domain-containing protein); WR25_08167 (ATP-synt_ab domain-containing protein); WR25_13405 (V-type proton ATPase proteolipid subunit); WR25_18481 (V-type proton ATPase subunit H); WR25_17804 (V-type proton ATPase proteolipid subunit); WR25_17803 (V-type proton ATPase proteolipid subunit); WR25_21342 (V-type proton ATPase subunit C); WR25_17559 (Uncharacterized protein); WR25_17911 (Vacuolar proton pump subunit B); WR25_00492 (V-type proton ATPase subunit); WR25_11103 (Uncharacterized protein); WR25_04495 (Uncharacterized protein); WR25_09461 (V-type proton ATPase subunit a); WR25_15241 (ATP-synt_C domain-containing protein); WR25_04461 (Uncharacterized protein); WR25_08978 (V-type proton ATPase subunit C) -> Transferrin endocytosis and recycling
WR25_14358 (Uncharacterized protein); WR25_15693 (Uncharacterized protein); WR25_11384 (V-type proton ATPase subunit a); WR25_15672 (V-type proton ATPase proteolipid subunit); WR25_15673 (V-type proton ATPase proteolipid subunit); WR25_18502 (Uncharacterized protein); WR25_14037 (Uncharacterized protein); WR25_14036 (Uncharacterized protein); WR25_19501 (V-type proton ATPase subunit); WR25_19502 (Uncharacterized protein); WR25_17471 (GT23 domain-containing protein); WR25_20776 (TLDc domain-containing protein); WR25_24665 (Uncharacterized protein); WR25_08167 (ATP-synt_ab domain-containing protein); WR25_13405 (V-type proton ATPase proteolipid subunit); WR25_18481 (V-type proton ATPase subunit H); WR25_17803 (V-type proton ATPase proteolipid subunit); WR25_21342 (V-type proton ATPase subunit C); WR25_17559 (Uncharacterized protein); WR25_17911 (Vacuolar proton pump subunit B); WR25_00492 (V-type proton ATPase subunit); WR25_04495 (Uncharacterized protein); WR25_09461 (V-type proton ATPase subunit a); WR25_15241 (ATP-synt_C domain-containing protein) -> Transferrin endocytosis and recycling
WR25_14358 (Uncharacterized protein); WR25_15693 (Uncharacterized protein); WR25_15673 (V-type proton ATPase proteolipid subunit); WR25_14036 (Uncharacterized protein); WR25_19501 (V-type proton ATPase subunit); WR25_19502 (Uncharacterized protein); WR25_17471 (GT23 domain-containing protein); WR25_18481 (V-type proton ATPase subunit H); WR25_21342 (V-type proton ATPase subunit C); WR25_17559 (Uncharacterized protein); WR25_04495 (Uncharacterized protein) -> Transferrin endocytosis and recycling
WR25_15693 (Uncharacterized protein); WR25_14036 (Uncharacterized protein); WR25_17471 (GT23 domain-containing protein); WR25_18481 (V-type proton ATPase subunit H); WR25_21342 (V-type proton ATPase subunit C); WR25_17559 (Uncharacterized protein) -> Vacuolar proton-transporting V-type ATPase, V1 domain, and V-type ATPase subunit E
WR25_11384 (V-type proton ATPase subunit a); WR25_15672 (V-type proton ATPase proteolipid subunit); WR25_18502 (Uncharacterized protein); WR25_08167 (ATP-synt_ab domain-containing protein); WR25_13405 (V-type proton ATPase proteolipid subunit); WR25_17803 (V-type proton ATPase proteolipid subunit); WR25_17911 (Vacuolar proton pump subunit B); WR25_00492 (V-type proton ATPase subunit); WR25_09461 (V-type proton ATPase subunit a); WR25_15241 (ATP-synt_C domain-containing protein) -> ATP synthase subunit C, and Vacuolar acidification
WR25_15672 (V-type proton ATPase proteolipid subunit); WR25_18502 (Uncharacterized protein); WR25_17911 (Vacuolar proton pump subunit B); WR25_00492 (V-type proton ATPase subunit); WR25_15241 (ATP-synt_C domain-containing protein) -> Mixed, incl. V-type ATPase subunit E, and Plasma membrane proton-transporting V-type ATPase complex
WR25_13439 (V-type proton ATPase subunit H); WR25_16070 (ATP-synt_ab domain-containing protein); WR25_11103 (Uncharacterized protein); WR25_04461 (Uncharacterized protein); WR25_08978 (V-type proton ATPase subunit C) -> Vacuolar proton-transporting V-type ATPase, V1 domain, and V0 complex accessory subunit Ac45
WR25_25665 (Uncharacterized protein); WR25_23037 (Uncharacterized protein); WR25_16650 (ATP-synt_ab domain-containing protein); WR25_24664 (Uncharacterized protein); WR25_08979 (V-type proton ATPase proteolipid subunit) -> Proton-transporting V-type ATPase, V1 domain, and Vacuole
WR25_00481 (Uncharacterized protein); WR25_00482 (WD_REPEATS_REGION domain-containing protein); WR25_00480 (Uncharacterized protein); WR25_26807 (Uncharacterized protein); WR25_24772 (Uncharacterized protein); WR25_09132 (Uncharacterized protein) -> RAVE complex
WR25_13375 (Phospholipid-transporting ATPase); WR25_02303 (Cation_ATPase_C domain-containing protein); WR25_02304 (Cation_ATPase_N domain-containing protein); WR25_07383 (Phospholipid-transporting ATPase); WR25_10818 (Phospholipid-transporting ATPase); WR25_25465 (Uncharacterized protein); WR25_25367 (Cation_ATPase_N domain-containing protein); WR25_01657 (Calcium-transporting ATPase); WR25_19673 (Uncharacterized protein); WR25_09917 (Uncharacterized protein); WR25_02339 (Uncharacterized protein); WR25_12950 (Calcium-transporting ATPase); WR25_24339 (Cation_ATPase_C domain-containing protein); WR25_04645 (Calcium-transporting ATPase); WR25_04646 (Uncharacterized protein); WR25_07718 (Cation_ATPase_C domain-containing protein); WR25_06358 (Cation_ATPase_N domain-containing protein); WR25_18024 (Sodium/potassium-transporting ATPase subunit alpha); WR25_04450 (Uncharacterized protein); WR25_13634 (Sodium/potassium-transporting ATPase subunit alpha); WR25_00404 (Cation_ATPase_C domain-containing protein); WR25_14373 (Uncharacterized protein); WR25_00405 (Uncharacterized protein); WR25_17686 (Cation_ATPase_N domain-containing protein); WR25_26386 (Cation_ATPase_C domain-containing protein); WR25_11642 (Cation_ATPase_N domain-containing protein); WR25_09553 (Phospholipid-transporting ATPase); WR25_09583 (Uncharacterized protein); WR25_19628 (GDT1 family protein); WR25_05171 (Sodium/potassium-transporting ATPase subunit alpha); WR25_19944 (GDT1 family protein); WR25_03347 (Uncharacterized protein); WR25_03560 (Uncharacterized protein); WR25_00338 (Phospholipid-transporting ATPase); WR25_19774 (Calcium-transporting ATPase); WR25_06333 (Uncharacterized protein); WR25_22110 (Cation_ATPase_N domain-containing protein); WR25_25113 (Calcium-transporting ATPase); WR25_06159 (Calcium-transporting ATPase); WR25_24799 (Cation_ATPase_N domain-containing protein); WR25_25241 (Cation_ATPase_C domain-containing protein); WR25_25080 (Phospholipid-transporting ATPase); WR25_21638 (Calcium-transporting ATPase); WR25_25624 (Phospholipid-transporting ATPase); WR25_15865 (Calcium-transporting ATPase); WR25_03790 (Uncharacterized protein); WR25_22769 (PhoLip_ATPase_N domain-containing protein); WR25_22770 (Phospholipid-transporting ATPase); WR25_06169 (Cation_ATPase_N domain-containing protein); WR25_14279 (Uncharacterized protein); WR25_13304 (Uncharacterized protein); WR25_05328 (Uncharacterized protein); WR25_13111 (Uncharacterized protein); WR25_25555 (Uncharacterized protein); WR25_10389 (Uncharacterized protein) -> Ion transport by P-type ATPases
